MapMan bin: Vesicle trafficking > post-Golgi trafficking > coat protein recruiting > ARF-GTPase activation > class IV ARF-GAP protein
Species: Elaeis guineensis
Database: MapMan bin assignment (PLAZA 5.0)
Identifier: 22.3.2.3.4
Parent bin: Vesicle trafficking > post-Golgi trafficking > coat protein recruiting > ARF-GTPase activation

Genes assigned to this bin (3):
- p5.00_sc00003_p0421
- p5.00_sc00015_p0120
- p5.00_sc00216_p0008
